Pathway: Exopolysaccharide biosynthesis - Corynebacterium pseudokroppenstedtii
KEGG pathway cpsk00543
Organism: Corynebacterium pseudokroppenstedtii (Prokaryotes > Bacteria > Actinomycetota > Corynebacterium)
Genes are placed on KEGG's reference pathway by orthology. The organism may not use every step.
Only part of this genome's gene assignments is listed here.
Class: Metabolism > Glycan biosynthesis and metabolism

[Genes]
- epsC (Q0N40_02435): serine O-acetyltransferase EpsC [K00640; EC 2.3.1.30]
